# Protein processing in endoplasmic reticulum - Chamaea fasciata (wrentit)
KEGG pathway cfai04141
Organism: Chamaea fasciata (wrentit) (Eukaryotes > Animals > Birds > Passeriformes)
Derived from the reference map by orthology, which does not show that the pathway is active here.
Only part of this genome's gene assignments is listed here.
Class: Genetic Information Processing > Folding, sorting and degradation

Interactions and regulation (reference wiring, genes placed by orthology)
SEC13/SEC31A/SEC31B binds SEC23B group (SEC23B, SEC23A, SEC24D, SEC24B, SEC24C, SEC24A) and SAR1A/SAR1B.
PREB activates SAR1A/SAR1B.
ERO1A activates P4HB group (P4HB, PDIA4, PDIA6, ERP29, TXNDC5).
SVIP inhibits UBXN4/NSFL1C and NPLOC4.
SVIP binds VCP.
UBXN4/NSFL1C binds VCP.
NPLOC4 binds VCP and UFD1.
EIF2AK3 phosphorylates EIF2S1.
EIF2AK3 activates NFE2L2.
EIF2S1 activates ATF4.
WFS1 inhibits ATF6.
ERN2/ERN1 activates TRAF2 and XBP1.
TRAF2 activates MAP3K5.
MAP3K5 activates MAP2K7.
MAP2K7 activates MAPK10/MAPK8/MAPK9.
BCL2 inhibits BAK1.
BAK1 activates CAPN11 group (CAPN11, CAPN1, CAPN2, 136304705 [CAPN1]).

Genes
OST4 (136287466): dolichyl-diphosphooligosaccharide---protein glycosyltransferase subunit 4 [K00730]
MOGS (136290822): mannosyl-oligosaccharide glucosidase [K01228; EC 3.2.1.106]
MAN1A2 (136284964): mannosyl-oligosaccharide alpha-1,2-mannosidase [K01230; EC 3.2.1.113]
MAN1A1 (136287022): mannosyl-oligosaccharide alpha-1,2-mannosidase [K01230; EC 3.2.1.113]
MAN1C1 (136301546): mannosyl-oligosaccharide alpha-1,2-mannosidase [K01230; EC 3.2.1.113]
CAPN11 (136286620): calpain-1 [K01367; EC 3.4.22.52]
136304705: calpain-1 [K01367; EC 3.4.22.52]
CAPN1 (136305923): calpain-1 [K01367; EC 3.4.22.52]
BCL2 (136291645): apoptosis regulator Bcl-2 [K02161]
SKP1 (136297197): S-phase kinase-associated protein 1 [K03094]
TRAF2 (136299528): TNF receptor-associated factor 2 [K03173; EC 2.3.2.27]
EIF2S1 (136292490): translation initiation factor 2 subunit 1 [K03237]
HSPA8 (136306105): heat shock 70kDa protein 1/6/8 [K03283]
CUL1 (136294041): cullin 1 [K03347]
CAPN2 (136286530): calpain-2 [K03853; EC 3.4.22.53]
RBX1 (136289920): E3 ubiquitin-protein ligase RBX1 [K03868; EC 2.3.2.32]
ATF4 (136289905): cyclic AMP-dependent transcription factor ATF-4 [K04374]
MAP3K5 (136286865): mitogen-activated protein kinase kinase kinase 5 [K04426; EC 2.7.11.25]
MAP2K7 (136304020): mitogen-activated protein kinase kinase 7 [K04431; EC 2.7.12.2]
MAPK10 (136291466): mitogen-activated protein kinase 8/9/10 (c-Jun N-terminal kinase) [K04440; EC 2.7.11.24]
MAPK8 (136294004): mitogen-activated protein kinase 8/9/10 (c-Jun N-terminal kinase) [K04440; EC 2.7.11.24]
MAPK9 (136297560): mitogen-activated protein kinase 8/9/10 (c-Jun N-terminal kinase) [K04440; EC 2.7.11.24]
UBQLN1 (136288504): ubiquilin [K04523]
UBQLN4 (136303126): ubiquilin [K04523]
UBE2G2 (136295484): ubiquitin-conjugating enzyme E2 G2 [K04555; EC 2.3.2.23]
PRKN (136286738): parkin [K04556; EC 2.3.2.31]
NFE2L2 (136293279): nuclear factor erythroid 2-related factor 2 [K05638]
UBE2D1 (136294166): ubiquitin-conjugating enzyme E2 D [K06689; EC 2.3.2.23]
UBE2D2 (136297129): ubiquitin-conjugating enzyme E2 D [K06689; EC 2.3.2.23]
STT3B (136295467): dolichyl-diphosphooligosaccharide---protein glycosyltransferase [K07151; EC 2.4.99.18]
STT3A (136300747): dolichyl-diphosphooligosaccharide---protein glycosyltransferase [K07151; EC 2.4.99.18]
SEC61G (136294035): protein transport protein SEC61 subunit gamma and related proteins [K07342]
MBTPS2 (136285582): S2P endopeptidase [K07765; EC 3.4.24.85]
SAR1A (136294212): GTP-binding protein SAR1 [K07953; EC 3.6.5.-]
SAR1B (136297455): GTP-binding protein SAR1 [K07953; EC 3.6.5.-]
PDIA3 (136296883): protein disulfide-isomerase A3 [K08056; EC 5.3.4.1]
CALR (136305690): calreticulin [K08057]
MBTPS1 (136295752): membrane-bound transcription factor site-1 protease [K08653; EC 3.4.21.112]
ERN2 (136297793): serine/threonine-protein kinase/endoribonuclease IRE1 [K08852; EC 2.7.11.1, 3.1.26.-]
ERN1 (136299098): serine/threonine-protein kinase/endoribonuclease IRE1 [K08852; EC 2.7.11.1, 3.1.26.-]
EIF2AK3 (136290931): eukaryotic translation initiation factor 2-alpha kinase 3 [K08860; EC 2.7.11.1]
XBP1 (136298734): X box-binding protein 1 [K09027]
ATF6 (136294353): cyclic AMP-dependent transcription factor ATF-6 alpha [K09054]
SEC61B (136290337): protein transport protein SEC61 subunit beta [K09481]
HYOU1 (136300771): hypoxia up-regulated 1 [K09486]
HSP90B1 (136289794): heat shock protein 90kDa beta [K09487]
HSPA5 (136299510): endoplasmic reticulum chaperone BiP [K09490; EC 5.6.1.10]
DNAJA1 (136288400): DnaJ homolog subfamily A member 1 [K09502]
136303145: DnaJ homolog subfamily A member 1 [K09502]
DNAJA2 (136295696): DnaJ homolog subfamily A member 2 [K09503]
DNAJB1 (136304769): DnaJ homolog subfamily B member 1 [K09507]
DNAJB2 (136293386): DnaJ homolog subfamily B member 2 [K09508]
DNAJB11 (136295537): DnaJ homolog subfamily B member 11 [K09517]
DNAJC1 (136298307): DnaJ homolog subfamily C member 1 [K09521]
DNAJC3 (136285326): DnaJ homolog subfamily C member 3 [K09523]
DNAJC5G (136287464): DnaJ homolog subfamily C member 5 [K09525]
DNAJC5 (136298524): DnaJ homolog subfamily C member 5 [K09525]
DNAJC5B (136301884): DnaJ homolog subfamily C member 5 [K09525]
DNAJC10 (136293256): DnaJ homolog subfamily C member 10 [K09530; EC 1.8.4.-]
SEC63 (136287081): translocation protein SEC63 [K09540]
CRYAA (136286129): crystallin, alpha A [K09541]
CRYAB (136300763): crystallin, alpha B [K09542]
BAG1 (136290758): BCL2-associated athanogene 1 [K09555]
BAG2 (136287228): BCL2-associated athanogene 2 [K09556]
STUB1 (136297672): STIP1 homology and U-box containing protein 1 [K09561; EC 2.3.2.27]
P4HB (136299099): protein disulfide-isomerase A1 [K09580; EC 5.3.4.1]
PDIA4 (136294070): protein disulfide-isomerase A4 [K09582; EC 5.3.4.1]
PDIA6 (136287315): protein disulfide-isomerase A6 [K09584; EC 5.3.4.1]
ERP29 (136298763): endoplasmic reticulum protein 29 [K09586]
LMAN1 (136287984): lectin, mannose-binding 1 [K10080]
LMAN2 (136297400): lectin, mannose-binding 2 [K10082]
EDEM1 (136296291): ER degradation enhancer, mannosidase alpha-like 1 [K10084]
EDEM2 (136298278): ER degradation enhancer, mannosidase alpha-like 2 [K10085]
EDEM3 (136294470): ER degradation enhancer, mannosidase alpha-like 3 [K10086]
136300657: F-box protein 2 [K10099]
136300656: F-box protein 6 [K10100]
UBE2G1 (136299837): ubiquitin-conjugating enzyme E2 G1 [K10575; EC 2.3.2.23]
UBE2J1 (136287129): ubiquitin-conjugating enzyme E2 J1 [K10578; EC 2.3.2.23]
UBE4B (136300470): ubiquitin conjugation factor E4 B [K10597; EC 2.3.2.27]
AMFR (136295767): E3 ubiquitin-protein ligase AMFR [K10636; EC 2.3.2.36]
MARCHF6 (136291244): E3 ubiquitin-protein ligase MARCH6 [K10661; EC 2.3.2.27]
RNF185 (136298611): E3 ubiquitin-protein ligase RNF5/185 [K10666; EC 2.3.2.27]
RAD23B (136288554): UV excision repair protein RAD23 [K10839]
RAD23A (136305682): UV excision repair protein RAD23 [K10839]
ERO1A (136292851): ERO1-like protein alpha [K10950; EC 1.8.4.-]
SEC61A2 (136289193): protein transport protein SEC61 subunit alpha [K10956]
SEC61A1 (136296312): protein transport protein SEC61 subunit alpha [K10956]
DERL1 (136285441): Derlin-1 [K11519]
UGGT2 (136285327): UDP-glucose:glycoprotein glucosyltransferase [K11718; EC 2.4.1.-]
UGGT1 (136295459): UDP-glucose:glycoprotein glucosyltransferase [K11718; EC 2.4.1.-]
ATXN3 (136292664): ataxin-3 [K11863; EC 3.4.22.-]
SEC62 (136295251): translocation protein SEC62 [K12275]
RPN1 (136296320): dolichyl-diphosphooligosaccharide---protein glycosyltransferase subunit 1 (ribophorin I) [K12666]
RPN2 (136298302): dolichyl-diphosphooligosaccharide---protein glycosyltransferase subunit 2 (ribophorin II) [K12667]
DAD1 (136301787): dolichyl-diphosphooligosaccharide---protein glycosyltransferase subunit DAD1/OST2 [K12668]
DDOST (136300423): dolichyl-diphosphooligosaccharide---protein glycosyltransferase subunit DDOST/WBP1 [K12670]
SSR1 (136292270): translocon-associated protein subunit alpha [K13249]
136303072: translocon-associated protein subunit beta [K13250]
VCP (136288142): transitional endoplasmic reticulum ATPase [K13525]
YOD1 (136301009): ubiquitin thioesterase OTU1 [K13719; EC 3.1.2.-]
TXNDC5 (136292311): thioredoxin domain-containing protein 5 [K13984; EC 5.3.4.1]
DERL3 (136298554): Derlin-2/3 [K13989]
DERL2 (136299821): Derlin-2/3 [K13989]
RRBP1 (136286453): ribosome-binding protein 1 [K14000]
SIL1 (136297233): nucleotide exchange factor SIL1 [K14001]
PREB (136287456): prolactin regulatory element-binding protein [K14003]
SEC13 (136296575): protein transport protein SEC13 [K14004]
SEC31A (136291471): protein transport protein SEC31 [K14005]
SEC31B (136294018): protein transport protein SEC31 [K14005]
SEC23B (136286464): protein transport protein SEC23 [K14006]
SEC23A (136292569): protein transport protein SEC23 [K14006]
SEC24D (136290451): protein transport protein SEC24 [K14007]
SEC24B (136291299): protein transport protein SEC24 [K14007]
SEC24C (136294045): protein transport protein SEC24 [K14007]
SEC24A (136297454): protein transport protein SEC24 [K14007]
ERLEC1 (136286413): endoplasmic reticulum lectin 1 [K14008]
TRAM1 (136287503): translocating chain-associated membrane protein 1 [K14010]
NSFL1C (136298303): UBX domain-containing protein 1 [K14012]
SVIP (136292151): small VCP/p97-interacting protein [K14014]
NPLOC4 (136299154): nuclear protein localization protein 4 [K14015]
UFD1 (136298662): ubiquitin fusion degradation protein 1 [K14016]
PLAA (136288389): phospholipase A-2-activating protein [K14018]
WFS1 (136290949): wolfamin [K14020]
BAK1 (136301154): Bcl-2 homologous antagonist/killer [K14021]
SELENOS (136296894): selenoprotein S [K14025]
SEL1L (136292636): SEL1 protein [K14026]
HERPUD1 (136295866): homocysteine-responsive endoplasmic reticulum-resident ubiquitin-like domain member 1 protein [K14027]
TUSC3 (136290600): dolichyl-diphosphooligosaccharide---protein glycosyltransferase subunit MAGT1/TUSC3 [K19478]
MAGT1 (136300268): dolichyl-diphosphooligosaccharide---protein glycosyltransferase subunit MAGT1/TUSC3 [K19478]
MAN1B1 (136299476): endoplasmic reticulum Man9GlcNAc2 1,2-alpha-mannosidase [K23741; EC 3.2.1.209]
UBXN4 (136293523): UBX domain-containing protein 1/4 [K24348]
OSTC (136291302): oligosaccharyltransferase complex subunit OSTC [K26501]
KRTCAP2 (136303173): dolichyl-diphosphooligosaccharide--protein glycosyltransferase subunit KCP2 [K28202]
